Organism: Arabidopsis thaliana
Source: MapMan bin assignment (MapMan store resource 532)

Genes assigned to this bin (2):
- AT5G26600 (Pyridoxal phosphate (PLP)-dependent transferases superfamily protein)
- LCD (Pyridoxal phosphate (PLP)-dependent transferases superfamily protein)

MapMan bin: Amino acid metabolism > amino acid degradation > cysteine > cysteine desulfhydrase
Identifier: 4.6.6.3
Parent bin: Amino acid metabolism > amino acid degradation > cysteine
